# Glyoxylate and dicarboxylate metabolism - Solea senegalensis (Senegalese sole)
KEGG pathway ssen00630
Organism: Solea senegalensis (Senegalese sole) (Eukaryotes > Animals > Fishes > other Teleostei)
Projected from a reference pathway through KEGG orthologs, so not all of it need apply to this organism.
Class: Metabolism > Carbohydrate metabolism

Propanoyl-CoA metabolism, propanoyl-CoA => succinyl-CoA (module M00741, complete in this genome)
Step 1: Propanoyl-CoA => (S)-Methylmalonyl-CoA. ATP + Propanoyl-CoA + HCO3- <=> ADP + Orthophosphate + (S)-Methylmalonyl-CoA (R01859, EC 6.4.1.3). Catalysed by propionyl-CoA carboxylase alpha subunit: pcca (122781981); propionyl-CoA carboxylase beta subunit: pccb (122782720).
Step 2: (S)-Methylmalonyl-CoA => (R)-Methylmalonyl-CoA. (R)-Methylmalonyl-CoA <=> (S)-Methylmalonyl-CoA (R02765, EC 5.1.99.1). Catalysed by methylmalonyl-CoA/ethylmalonyl-CoA epimerase: mcee (122771924).
Step 3: (R)-Methylmalonyl-CoA <=> Succinyl-CoA (R00833, EC 5.4.99.2). Catalysed by methylmalonyl-CoA mutase: mmut (122783627).

Photorespiration (module M00532, partly present)
Step 1: D-Ribulose 1,5-bisphosphate => 2-Phosphoglycolate + 3-Phospho-D-glycerate. Reaction R03140. No gene is listed for this step.
Step 2: 2-Phosphoglycolate => Glycolate. 2-Phosphoglycolate + H2O <=> Glycolate + Orthophosphate (R01334, EC 3.1.3.18). Catalysed by phosphoglycolate phosphatase: pgp (122759430).
Step 3: Glycolate + Oxygen <=> Glyoxylate + Hydrogen peroxide (R00475, EC 1.1.3.15). Catalysed by (S)-2-hydroxy-acid oxidase: hao2 (122784667), hao1 (122785674).
Step 4: Hydrogen peroxide => Oxygen. 2 Hydrogen peroxide <=> Oxygen + 2 H2O (R00009, EC 1.11.1.6). Catalysed by catalase: cat (122775997).
Step 5: From the product of step 3: Glyoxylate + L-Glutamate => 2-Oxoglutarate + Glycine. Glycine + 2-Oxoglutarate <=> Glyoxylate + L-Glutamate (R00372, EC 2.6.1.44). Catalysed by alanine-glyoxylate transaminase / serine-glyoxylate transaminase / serine-pyruvate transaminase: agxta (122760683), agxtb (122766156), 122766189, 122766194.
* Alternative to step 5: Glyoxylate => Glycine. L-Alanine + Glyoxylate <=> Pyruvate + Glycine (R00369, EC 2.6.1.44). Catalysed by alanine-glyoxylate transaminase / serine-glyoxylate transaminase / serine-pyruvate transaminase: agxta, agxtb, 122766189, 122766194.
Step 6: Glycine => L-Serine. 5,10-Methylenetetrahydrofolate + Glycine + H2O <=> Tetrahydrofolate + L-Serine (R00945, EC 2.1.2.1). Catalysed by glycine hydroxymethyltransferase: 122776839, shmt1 (122785175), shmt2 (122768295).
Step 7: L-Serine + Glyoxylate <=> Hydroxypyruvate + Glycine (R00588, EC 2.6.1.45). Catalysed by alanine-glyoxylate transaminase / serine-glyoxylate transaminase / serine-pyruvate transaminase: agxta, agxtb, 122766189, 122766194.
Step 8: Hydroxypyruvate => D-Glycerate. D-Glycerate + NAD+ <=> Hydroxypyruvate + NADH + H+ (R01388, EC 1.1.1.81). Catalysed by glyoxylate/hydroxypyruvate reductase: grhprb (122771327), grhpra (122778651). Alternatively: D-Glycerate + NADP+ <=> Hydroxypyruvate + NADPH + H+ (R01392, EC 1.1.1.79, 1.1.1.81). Catalysed by glyoxylate/hydroxypyruvate reductase: grhprb, grhpra.
Step 9: D-Glycerate => 3-Phospho-D-glycerate. Reaction R01514. No gene is listed for this step.
Step 10: From the product of step 7: Glycine => Ammonia. Glycine + Tetrahydrofolate + NAD+ <=> 5,10-Methylenetetrahydrofolate + Ammonia + CO2 + NADH + H+ (R01221, EC 1.4.1.27). Catalysed by glycine cleavage system P protein (glycine dehydrogenase): gldc (122769754); dihydrolipoyl dehydrogenase: dldh (122776403); glycine cleavage system T protein (aminomethyltransferase): amt (122776632); glycine cleavage system H protein: 122775755, gcshb (122772105).

Glyoxylate cycle (module M00012, partly present)
Step 1: Acetyl-CoA + Oxaloacetate <=> Citrate. Citrate + CoA <=> Acetyl-CoA + H2O + Oxaloacetate (R00351, EC 2.3.3.1). Catalysed by citrate synthase: cs (122777213).
Step 2: Citrate <=> cis-Aconitate. Citrate <=> cis-Aconitate + H2O (R01325, EC 4.2.1.3). Catalysed by aconitate hydratase: 122761450, aco1 (122766894), 122785632.
Step 3: cis-Aconitate <=> Isocitrate. Isocitrate <=> cis-Aconitate + H2O (R01900, EC 4.2.1.3). Catalysed by aconitate hydratase: 122761450, aco1, 122785632.
Step 4: Isocitrate => Glyoxylate. Reaction R00479. No gene is listed for this step.
Step 5: Acetyl-CoA + Glyoxylate => (S)-Malate. Reaction R00472 or R00473 then R10612. No gene is listed for this step.
Step 6: (S)-Malate <=> Oxaloacetate. (S)-Malate + NAD+ <=> Oxaloacetate + NADH + H+ (R00342, EC 1.1.1.37). Catalysed by malate dehydrogenase: mdh1ab (122781921), 122771075; malate dehydrogenase: mdh2 (122774403).

Further reactions
* Acetyl-CoA => Acetoacetyl-CoA. 2 Acetyl-CoA <=> CoA + Acetoacetyl-CoA (R00238, EC 2.3.1.9). Catalysed by acetyl-CoA C-acetyltransferase: acat2 (122784145), acat1 (122780152).
* (2S)-Ethylmalonyl-CoA <=> (2R)-Ethylmalonyl-CoA (R09979, EC 5.1.99.1). Catalysed by methylmalonyl-CoA/ethylmalonyl-CoA epimerase: mcee.
* Glycolate <=> Glyoxylate. Glycolate + NADP+ <=> Glyoxylate + NADPH + H+ (R00465, EC 1.1.1.79). Catalysed by glyoxylate/hydroxypyruvate reductase: grhprb, grhpra.
* L-Glutamate => L-Glutamine. ATP + L-Glutamate + Ammonia <=> ADP + Orthophosphate + L-Glutamine (R00253, EC 6.3.1.2). Catalysed by glutamine synthetase: 122759923, 122777376, 122758248.
* Hydroxypyruvate <=> 2-Hydroxy-3-oxopropanoate (R01394, EC 5.3.1.22). Catalysed by hydroxypyruvate isomerase: hyi (122780976).
* D-Glycerate => 2-Phospho-D-glycerate. D-Glycerate + ATP <=> 2-Phospho-D-glycerate + ADP (R08572, EC 2.7.1.165). Catalysed by glycerate 2-kinase: glyctk (122768139).
* Acetate => Acetyl-CoA. ATP + Acetate + CoA <=> AMP + Diphosphate + Acetyl-CoA (R00235, EC 6.2.1.1). Catalysed by acetyl-CoA synthetase: acss2l (122780501), acss2 (122777278), acss1 (122783831).
* 4-Hydroxy-2-oxoglutarate <=> Pyruvate + Glyoxylate (R00470, EC 4.1.3.16). Catalysed by 4-hydroxy-2-oxoglutarate aldolase: hoga1 (122771614).
* N-Formylderivatives => Formate. L-Formylkynurenine + H2O <=> Formate + L-Kynurenine (R01959, EC 3.5.1.9). Catalysed by arylformamidase: afmid (122771486).

Compounds on the reference map, across all species
Oxygen; CO2; Ammonia; Pyruvate; Acetyl-CoA; L-Glutamate; 2-Oxoglutarate; Hydrogen peroxide; Acetate; Oxaloacetate; Glycine; Succinate; Glyoxylate; Formate; L-Glutamine; L-Serine; Succinyl-CoA; Propanoyl-CoA; Glycerone phosphate; Butanoyl-CoA; (S)-Malate; Citrate; Glycolate; Hydroxypyruvate; 3-Phospho-D-glycerate; Oxalate; D-Glycerate; Glycolaldehyde; Isocitrate; Oxalyl-CoA; Acetoacetyl-CoA; cis-Aconitate; meso-Tartaric acid; 2-Phospho-D-glycerate; (S)-Methylmalonyl-CoA; Formyl-CoA; Crotonoyl-CoA; Pentanoyl-CoA; (R,R)-Tartaric acid; Dihydroxyfumarate; 2-Phosphoglycolate; 4-Hydroxy-2-oxoglutarate; 2-Hydroxy-3-oxopropanoate; D-Ribulose 1,5-bisphosphate; (R)-Methylmalonyl-CoA; Ethylene glycol; Mesaconate; 3-Ethylmalate; 3-Oxalomalate; 3-Propylmalate; Formyl phosphate; 2-Hydroxy-3-oxoadipate; 2-Hydroxy-3-oxosuccinate; trans-2,3-Epoxysuccinate; (R)-3-Hydroxybutanoyl-CoA; L-threo-3-Methylaspartate; L-Malyl-CoA; L-erythro-3-Methylmalyl-CoA; 2-Methylfumaryl-CoA; N-Formylderivatives; (2S)-Ethylmalonyl-CoA; (2S)-Methylsuccinyl-CoA; (2R)-Ethylmalonyl-CoA; D-Ribulose 1-phosphate

Modules complete in this genome
* Propanoyl-CoA metabolism, propanoyl-CoA => succinyl-CoA (M00741)
* Glycine cleavage system (M00621)

Related pathways
* Glycolysis / Gluconeogenesis; Citrate cycle (TCA cycle); Pentose phosphate pathway; Ascorbate and aldarate metabolism; Fatty acid degradation; Purine metabolism; Alanine, aspartate and glutamate metabolism; Glycine, serine and threonine metabolism; Pyruvate metabolism; Vitamin B6 metabolism; Nitrogen metabolism
